Pentose and glucuronate interconversion in Truepera radiovictrix DSM 17093

Class: Carbohydrate metabolism. Proteins placed by automatic annotation (unreviewed entries).

Member: glucuronate isomerase (EC 5.3.1.12). Genes: uxaC (Trad_0657, D7CTD6)
  aldehydo-D-galacturonate = keto-D-tagaturonate [RHEA:27702]
  D-glucuronate = D-fructuronate [RHEA:13049]
